MapMan bin: External stimuli response > light > UV-A/blue light > zeitlupe-mediated photoperception
Species: Beta vulgaris
Database: MapMan bin assignment (PLAZA 5.0)
Identifier: 26.1.2.3
Parent bin: External stimuli response > light > UV-A/blue light
Child terms with annotated genes: External stimuli response > light > UV-A/blue light > zeitlupe-mediated photoperception > substrate adaptor of SCF E3 ubiquitin ligase complex (ADO) (2); External stimuli response > light > UV-A/blue light > zeitlupe-mediated photoperception > regulator protein (GIGANTEA) (1)

External stimuli response > light > UV-A/blue light > zeitlupe-mediated photoperception > substrate adaptor of SCF E3 ubiquitin ligase complex (ADO) (2):
EL10Ac6g13136, EL10Ac8g18298

External stimuli response > light > UV-A/blue light > zeitlupe-mediated photoperception > regulator protein (GIGANTEA) (1):
EL10Ac1g01605
